Pathway: Hepatitis B - Mirounga leonina (Southern elephant seal)
KEGG pathway mlx05161
Organism: Mirounga leonina (Southern elephant seal) (Eukaryotes > Animals > Mammals > Carnivora)
Projected from a reference pathway through KEGG orthologs, so not all of it need apply to this organism.
Class: Human Diseases > Infectious disease: viral

[Interactions and regulation (reference wiring, genes placed by orthology)]
TGFB1/TGFB2/TGFB3 activates the complex of TGFBR1 + TGFBR2.
TGFBR1 activates SMAD3 by phosphorylation.
SMAD3 changes state to SMAD3.
SMAD3 induces expression of CDKN1A.
MAPK8/MAPK9/118010368 [JNK] activates SMAD3 by phosphorylation.
SMAD3 induces expression of MYC.
EGR3/118019604 [EGR2]/118020097 [EGR2] induces expression of FASLG.
EGR3/118019604 [EGR2]/118020097 [EGR2] binds EP300/CREBBP.
NFKB1 inhibits NFKB1/RELA.
NFKB1/RELA induces expression of MMP9 and BCL2.
NFKB1/RELA dissociates from 118002835 [NFKBIA]/118002880 [NFKBIA].
FASLG activates FAS.
FAS activates FADD.
FADD activates the complex of CASP8 + CASP10.
The complex of CASP8 + CASP10 activates BID and CASP3.
PIK3CB group (PIK3CB, PIK3CA, PIK3CD, PIK3R2, PIK3R1, PIK3R3) indirectly activates AKT1/AKT3/AKT2 by phosphorylation.
AKT1/AKT3/AKT2 activates CHUK/IKBKB/IKBKG by phosphorylation.
AKT1/AKT3/AKT2 inhibits BAD by phosphorylation.
CHUK/IKBKB/IKBKG activates 118002835 [NFKBIA]/118002880 [NFKBIA].
118013166 [CASP12] activates CASP3.
TP53 induces expression of BAX, FAS and CDKN1A.
CDKN1A inhibits the complex of CCNE2/CCNE1 + CDK2 and the complex of CDK2 + CCNA1 group (CCNA1, CCNA2, 118026164 [CCNA], 118026166 [CCNA], 118026996 [CCNA]).
The complex of CCNE2/CCNE1 + CDK2 activates RB1.
RB1 dissociates from E2F1/E2F2/E2F3.
BCL2 inhibits BAX.
APAF1 activates CASP9.
APAF1 binds 118012283 [CYC]/118019630 [CYC]/118020883 [CYC].
CASP9 activates CASP3.
BIRC5 inhibits CASP9 and CASP3.
ATP6AP1 binds PRKCA/PRKCB/PRKCG.
CCNE2/CCNE1 dissociates from RB1.
JAK1 group (JAK1, JAK2, JAK3, TYK2) activates STAT1 group (STAT1, STAT2, STAT4, STAT5B, STAT6, 118024912 [STAT5A]) and STAT3 by phosphorylation.
MAPK8/MAPK9/118010368 [JNK] activates JUN and SMAD4.
NFATC1 group (NFATC1, NFATC2, NFATC3, NFATC4) induces expression of TNF.
Calcium cation activates PTK2B.
PTK2B activates SRC.
SRC activates GRB2.
GRB2 activates SOS2/SOS1.
SOS2/SOS1 activates HRAS/KRAS/NRAS.
HRAS/KRAS/NRAS activates ARAF/BRAF/RAF1 and MAP3K1.
ARAF/BRAF/RAF1 activates MAP2K1/MAP2K2 by phosphorylation.
MAP2K1/MAP2K2 activates MAPK3/MAPK1 by phosphorylation.
MAPK3/MAPK1 indirectly activates CREB1 group (CREB1, CREB3L3, CREB3L4, CREB3L1, CREB3, CREB3L2, ATF2, ATF4, CREB5, ATF6B) by phosphorylation.
PRKCA/PRKCB/PRKCG activates ARAF/BRAF/RAF1.
118002835 [NFKBIA]/118002880 [NFKBIA] dissociates from NFKB1/RELA.
The complex of CREB1 group + ATF2 induces expression of CXCL8 and PCNA.
JUN/FOS induces expression of MMP9.
TLR2/118022538 [TLR2] activates the complex of MYD88 + TIRAP.
The complex of MYD88 + TIRAP activates the complex of IRAK1 + IRAK4.
The complex of IRAK1 + IRAK4 activates TIRAP.
NFKB1/RELA induces expression of TNF and IL6.
IRAK4 activates TLR4 and TRAF6.
TLR4 activates TICAM2.
TICAM2 activates TICAM1.
TICAM1 activates TRAF3.
TRAF3 activates TBK1.
TRAF6 activates TAB1.
TLR3 activates TICAM1.
MAP3K7 activates CHUK/IKBKB/IKBKG, MAP2K1/MAP2K2, MAP2K3/MAP2K6 and MAP2K4/MAP2K7 by phosphorylation.
CHUK/IKBKB/IKBKG activates 118002835 [NFKBIA]/118002880 [NFKBIA] by phosphorylation.
MAP2K3/MAP2K6 activates MAPK11 group (MAPK11, MAPK12, MAPK13, MAPK14) by phosphorylation.
MAPK11 group activates MAPK8 group (MAPK8, MAPK9, JUN, 118010368 [JNK]).
MAP2K1/MAP2K2 activates MAPK11 group and MAPK8/MAPK9/118010368 [JNK] by phosphorylation.
MAPK8/MAPK9/118010368 [JNK] activates SRC.
MAPK8/MAPK9/118010368 [JNK] activates MAPK8 group by phosphorylation.
117998991 [IFNA] group (117998991 [IFNA], 117998992 [IFNA], 117998993 [IFNA], 117999009 [IFNA]) activates IFNAR1.
IFNAR1 indirectly activates the complex of STAT1 + STAT2 by phosphorylation.
The complex of STAT1 + STAT2 induces expression of MYD88.
RIGI activates MAVS.
MAVS activates TRAF3.
IFIH1 activates MAVS.
The complex of TBK1 + IKBKE activates IRF3/IRF7 by phosphorylation.
IRF3/IRF7 induces expression of 117998991 [IFNA] group and IFNB1.

[Genes]
PIK3CB (118004424): phosphatidylinositol 4,5-bisphosphate 3-kinase catalytic subunit beta isoform [K00922; EC 2.7.1.153]
PIK3CA (118006556): phosphatidylinositol 4,5-bisphosphate 3-kinase catalytic subunit alpha isoform [K00922; EC 2.7.1.153]
PIK3CD (118020028): phosphatidylinositol 4,5-bisphosphate 3-kinase catalytic subunit delta isoform isoform X1 [K00922; EC 2.7.1.153]
MMP9 (118011551): matrix metalloproteinase-9 [K01403; EC 3.4.24.35]
APAF1 (117998841): apoptotic protease-activating factor 1 isoform X1 [K02084]
BAD (118016000): bcl2-associated agonist of cell death [K02158]
BAX (117998245): apoptosis regulator BAX isoform X1 [K02159]
BCL2 (118004389): apoptosis regulator Bcl-2 isoform X1 [K02161]
CASP3 (118010074): caspase-3 isoform X1 [K02187; EC 3.4.22.56]
CDK2 (118008734): cyclin-dependent kinase 2 isoform X1 [K02206; EC 2.7.11.22]
FADD (118016168): FAS-associated death domain protein [K02373]
NFKB1 (118027047): nuclear factor NF-kappa-B p105 subunit isoform X1 [K02580]
PIK3R2 (118006042): phosphatidylinositol 3-kinase regulatory subunit beta [K02649]
PIK3R1 (118016863): phosphatidylinositol 3-kinase regulatory subunit alpha isoform X1 [K02649]
PIK3R3 (118019468): phosphatidylinositol 3-kinase regulatory subunit gamma [K02649]
PRKCA (118024347): protein kinase C alpha type isoform X1 [K02677; EC 2.7.11.13]
HRAS (118016228): GTPase HRas isoform X1 [K02833]
SOS2 (118002069): son of sevenless homolog 2 isoform X1 [K03099]
SOS1 (118007794): son of sevenless homolog 1 [K03099]
TNF (118027255): tumor necrosis factor [K03156]
TRAF3 (118002595): TNF receptor-associated factor 3 isoform X1 [K03174]
TRAF6 (118015773): TNF receptor-associated factor 6 isoform X1 [K03175; EC 2.3.2.27]
ATP6AP1 (118014535): V-type proton ATPase subunit S1 [K03662]
GRB2 (118024273): growth factor receptor-bound protein 2 [K04364]
BRAF (118021159): serine/threonine-protein kinase B-raf isoform X1 [K04365; EC 2.7.11.1]
RAF1 (118005431): RAF proto-oncogene serine/threonine-protein kinase isoform X1 [K04366; EC 2.7.11.1]
MAP2K1 (118003336): dual specificity mitogen-activated protein kinase kinase 1 isoform X1 [K04368; EC 2.7.12.2]
MAP2K2 (118004882): dual specificity mitogen-activated protein kinase kinase 2 [K04369; EC 2.7.12.2]
MAPK3 (117999637): mitogen-activated protein kinase 3 isoform X1 [K04371; EC 2.7.11.24]
MAPK1 (117999826): mitogen-activated protein kinase 1 isoform X1 [K04371; EC 2.7.11.24]
ATF4 (117998657): cyclic AMP-dependent transcription factor ATF-4 [K04374]
ELK1 (118009849): ETS domain-containing protein Elk-1 isoform X1 [K04375]
MYC (118015212): myc proto-oncogene protein [K04377]
FOS (118002212): proto-oncogene c-Fos [K04379]
TGFBR2 (118002661): TGF-beta receptor type-2 [K04388; EC 2.7.11.30]
FASLG (118014469): LOW QUALITY PROTEIN: tumor necrosis factor ligand superfamily member 6 [K04389]
FAS (118012958): tumor necrosis factor receptor superfamily member 6 [K04390]
CASP8 (118012152): caspase-8 isoform X1 [K04398; EC 3.4.22.61]
CASP9 (118019979): caspase-9 isoform X1 [K04399; EC 3.4.22.62]
CASP10 (118012154): caspase-10 [K04400; EC 3.4.22.63]
TAB1 (117998660): TGF-beta-activated kinase 1 and MAP3K7-binding protein 1 [K04403]
TAB2 (118001048): TGF-beta-activated kinase 1 and MAP3K7-binding protein 2 [K04404]
MAP3K1 (118016799): mitogen-activated protein kinase kinase kinase 1 isoform X1 [K04416; EC 2.7.11.25]
MAP3K7 (118001330): mitogen-activated protein kinase kinase kinase 7 isoform X1 [K04427; EC 2.7.11.25]
MAP2K4 (118000083): dual specificity mitogen-activated protein kinase kinase 4 isoform X1 [K04430; EC 2.7.12.2]
MAP2K7 (118005180): dual specificity mitogen-activated protein kinase kinase 7 isoform X1 [K04431; EC 2.7.12.2]
MAP2K3 (118000167): dual specificity mitogen-activated protein kinase kinase 3 [K04432; EC 2.7.12.2]
MAP2K6 (118024329): dual specificity mitogen-activated protein kinase kinase 6 isoform X1 [K04433; EC 2.7.12.2]
118010368: mitogen-activated protein kinase 10 isoform X1 [K04440; EC 2.7.11.24]
MAPK8 (118022776): mitogen-activated protein kinase 8 isoform X1 [K04440; EC 2.7.11.24]
MAPK9 (118026506): mitogen-activated protein kinase 9 isoform X1 [K04440; EC 2.7.11.24]
MAPK11 (117997742): mitogen-activated protein kinase 11 isoform X1 [K04441; EC 2.7.11.24]
MAPK12 (117997743): mitogen-activated protein kinase 12 [K04441; EC 2.7.11.24]
MAPK13 (118001095): mitogen-activated protein kinase 13 [K04441; EC 2.7.11.24]
MAPK14 (118001265): mitogen-activated protein kinase 14 isoform X1 [K04441; EC 2.7.11.24]
NFATC1 (118004651): nuclear factor of activated T-cells, cytoplasmic 1 isoform X1 [K04446]
JAK2 (118026348): tyrosine-protein kinase JAK2 isoform X1 [K04447; EC 2.7.10.2]
JUN (118019356): transcription factor AP-1 [K04448]
ATF2 (118012308): cyclic AMP-dependent transcription factor ATF-2 isoform X1 [K04450]
TP53 (118000034): cellular tumor antigen p53 [K04451]
AKT1 (118002024): RAC-alpha serine/threonine-protein kinase [K04456; EC 2.7.11.1]
AKT3 (118014553): RAC-gamma serine/threonine-protein kinase isoform X1 [K04456; EC 2.7.11.1]
AKT2 (118022658): RAC-beta serine/threonine-protein kinase isoform X1 [K04456; EC 2.7.11.1]
CHUK (118024839): inhibitor of nuclear factor kappa-B kinase subunit alpha isoform X1 [K04467; EC 2.7.11.10]
EP300 (117998639): histone acetyltransferase p300 isoform X1 [K04498; EC 2.3.1.48]
CREBBP (118021774): CREB-binding protein isoform X1 [K04498; EC 2.3.1.48]
SMAD4 (118004627): mothers against decapentaplegic homolog 4 isoform X1 [K04501]
TGFBR1 (118017899): TGF-beta receptor type-1 isoform X1 [K04674; EC 2.7.11.30]
STAT3 (118024910): signal transducer and activator of transcription 3 isoform X1 [K04692]
BID (118025823): BH3-interacting domain death agonist isoform X1 [K04726]
MYD88 (118001922): myeloid differentiation primary response protein MyD88 isoform X1 [K04729]
IRAK1 (118014698): interleukin-1 receptor-associated kinase 1 isoform X1 [K04730; EC 2.7.11.1]
IRAK4 (118008943): interleukin-1 receptor-associated kinase 4 isoform X1 [K04733; EC 2.7.11.1]
118002835: NF-kappa-B inhibitor alpha [K04734]
118002880: NF-kappa-B inhibitor alpha [K04734]
RELA (118016059): transcription factor p65 [K04735]
118013166: caspase-12-like [K04741; EC 3.4.22.-]
PCNA (118011269): proliferating cell nuclear antigen [K04802]
IFNAR1 (118018831): interferon alpha/beta receptor 1 [K05130]
TLR3 (118010049): toll-like receptor 3 isoform X1 [K05401]
TIRAP (118013385): toll/interleukin-1 receptor domain-containing adapter protein isoform X1 [K05403]
IL6 (118020856): interleukin-6 [K05405]
TICAM2 (118016541): TIR domain-containing adapter molecule 2 [K05409]
TBK1 (118008624): serine/threonine-protein kinase TBK1 isoform X1 [K05410; EC 2.7.11.10]
IRF3 (117998287): interferon regulatory factor 3 isoform X1 [K05411]
117998991: interferon alpha [K05414]
117998992: interferon alpha [K05414]
117998993: interferon alpha [K05414]
117999009: interferon alpha [K05414]
IFNB1 (117998994): interferon beta [K05415]
SRC (118011463): proto-oncogene tyrosine-protein kinase Src [K05704; EC 2.7.10.2]
TICAM1 (118005289): TIR domain-containing adapter molecule 1 [K05842]
CREB1 (118012101): cyclic AMP-responsive element-binding protein 1 isoform X1 [K05870]
PTK2B (118022110): protein-tyrosine kinase 2-beta isoform X1 [K05871; EC 2.7.10.2]
HSPG2 (118019916): basement membrane-specific heparan sulfate proteoglycan core protein isoform X1 [K06255]
RB1 (118009434): retinoblastoma-associated protein [K06618]
E2F3 (117997457): transcription factor E2F3 isoform X1 [K06620]
CDKN1A (118000822): cyclin-dependent kinase inhibitor 1 [K06625]
CCNE2 (118015032): G1/S-specific cyclin-E2 [K06626]
CCNE1 (118022752): G1/S-specific cyclin-E1 [K06626]
CCNA1 (118009187): cyclin-A1 [K06627]
CCNA2 (118022359): cyclin-A2 isoform X1 [K06627]
118026164: cyclin-A2 isoform X1 [K06627]
118026166: cyclin-A2 isoform X1 [K06627]
118026996: LOW QUALITY PROTEIN: cyclin-A1-like [K06627]
IKBKB (118009921): inhibitor of nuclear factor kappa-B kinase subunit beta isoform X1 [K07209; EC 2.7.11.10]
IKBKG (118014480): NF-kappa-B essential modulator isoform X1 [K07210]
IKBKE (118014127): inhibitor of nuclear factor kappa-B kinase subunit epsilon isoform X1 [K07211; EC 2.7.11.10]
KRAS (118025572): GTPase KRas isoform X1 [K07827]
NRAS (118000495): GTPase NRas [K07828]
BIRC5 (118024214): baculoviral IAP repeat-containing protein 5 [K08731]
118012283: cytochrome c [K08738]
118019630: cytochrome c [K08738]
118020883: cytochrome c [K08738]
ARAF (118009801): serine/threonine-protein kinase A-Raf [K08845; EC 2.7.11.1]
CREB5 (118021299): cyclic AMP-responsive element-binding protein 5 [K09047]
CREB3L3 (118005189): cyclic AMP-responsive element-binding protein 3-like protein 3 [K09048]
CREB3L4 (118013832): cyclic AMP-responsive element-binding protein 3-like protein 4 isoform X1 [K09048]
CREB3L1 (118015807): cyclic AMP-responsive element-binding protein 3-like protein 1 [K09048]
CREB3 (118017967): cyclic AMP-responsive element-binding protein 3 isoform X1 [K09048]
CREB3L2 (118021134): cyclic AMP-responsive element-binding protein 3-like protein 2 [K09048]
ATF6B (118027308): cyclic AMP-dependent transcription factor ATF-6 beta isoform X1 [K09049]
E2F2 (118019895): transcription factor E2F2 isoform X1 [K09389]
IRF7 (118016222): interferon regulatory factor 7 [K09447]
CXCL8 (118010458): interleukin-8 [K10030]
DDB2 (118015830): DNA damage-binding protein 2 [K10140]
TLR2 (118022230): toll-like receptor 2 [K10159]
118022538: LOW QUALITY PROTEIN: toll-like receptor 2 [K10159]
TLR4 (118017761): toll-like receptor 4 isoform X1 [K10160]
DDB1 (118015911): DNA damage-binding protein 1 [K10610]
JAK1 (118019316): tyrosine-protein kinase JAK1 [K11217; EC 2.7.10.2]
JAK3 (118005338): tyrosine-protein kinase JAK3 isoform X1 [K11218; EC 2.7.10.2]
TYK2 (118004956): non-receptor tyrosine-protein kinase TYK2 isoform X1 [K11219; EC 2.7.10.2]
STAT1 (118012204): signal transducer and activator of transcription 1-alpha/beta [K11220]
STAT2 (118008707): signal transducer and activator of transcription 2 isoform X1 [K11221]
STAT4 (118012203): signal transducer and activator of transcription 4 [K11222]
118024912: signal transducer and activator of transcription 5A [K11223]
STAT5B (118024913): signal transducer and activator of transcription 5B isoform X1 [K11224]
STAT6 (118008683): signal transducer and activator of transcription 6 [K11225]
DDX3X (118009335): ATP-dependent RNA helicase DDX3X isoform X1 [K11594; EC 5.6.2.7]
118009396: ATP-dependent RNA helicase DDX3X-like isoform X1 [K11594; EC 5.6.2.7]
118019604: E3 SUMO-protein ligase EGR2 isoform X1 [K12496]
118020097: E3 SUMO-protein ligase EGR2 isoform X1 [K12496]
EGR3 (118022086): early growth response protein 3 [K12497]
RIGI (118018039): antiviral innate immune response receptor RIG-I isoform X1 [K12646; EC 5.6.2.6]
IFIH1 (118012394): interferon-induced helicase C domain-containing protein 1 [K12647; EC 5.6.2.6]
MAVS (118011281): mitochondrial antiviral-signaling protein isoform X1 [K12648]
TGFB1 (118022632): transforming growth factor beta-1 proprotein isoform X1 [K13375]
TGFB2 (118014087): transforming growth factor beta-2 proprotein isoform X1 [K13376]
TGFB3 (118002625): transforming growth factor beta-3 proprotein [K13377]
SLC10A1 (118002514): sodium/bile acid cotransporter [K14341]
VDAC3 (118009917): voltage-dependent anion-selective channel protein 3 isoform X1 [K15041]
118012526: voltage-dependent anion channel protein 3 [K15041]
118001153: 14-3-3 protein beta/theta/zeta [K16197]
118007304: 14-3-3 protein beta/theta/zeta [K16197]
118007361: 14-3-3 protein beta/theta/zeta [K16197]
YWHAQ (118007388): 14-3-3 protein theta [K16197]
YWHAB (118011520): 14-3-3 protein beta/alpha [K16197]
YWHAZ (118015079): 14-3-3 protein zeta/delta [K16197]
NFATC2 (118023976): nuclear factor of activated T-cells, cytoplasmic 2 isoform X1 [K17332]
NFATC3 (118023644): nuclear factor of activated T-cells, cytoplasmic 3 isoform X1 [K17333]
NFATC4 (118003690): nuclear factor of activated T-cells, cytoplasmic 4 isoform X1 [K17334]
E2F1 (118011049): LOW QUALITY PROTEIN: transcription factor E2F1 [K17454]
PRKCB (117999123): protein kinase C beta type isoform X1 [K19662; EC 2.7.11.13]
PRKCG (117997993): protein kinase C gamma type [K19663; EC 2.7.11.13]
SMAD3 (118003430): mothers against decapentaplegic homolog 3 isoform X1 [K23605]
